AGORA2 Haemophilus sputorum HK 2154: Pentose phosphate pathway
Organism: Haemophilus sputorum HK 2154
18 reactions and 15 genes.
Reactions are grouped by the subsystem they have in other AGORA2 strains.

reaction | equation | compartment | EC | gene rule | PMID
beta-D-Glucose-6-phosphateNADP+ 1-oxoreductase | beta-D-glucose 6-phosphate + NADP+ <-> 6-phospho-D-glucono-1,5-lactone + H+ + NADPH | cytoplasm | 1.1.1.49 | 1078483.3.484_46.peg | -
6-Phosphogluconolactonase | 6-phospho-D-glucono-1,5-lactone + H2O -> 6-Phospho-D-gluconate + H+ | cytoplasm | 3.1.1.31 | 1078483.3.485_31.peg | -
Phosphogluconate Dehydrogenase | 6-Phospho-D-gluconate + NADP+ -> CO2 + NADPH + D-ribulose 5-phosphate(2-) | cytoplasm | 1.1.1.351, 1.1.1.44 | 1078483.3.1623_18.peg | -
Ribulose 5-Phosphate 3-Epimerase | D-ribulose 5-phosphate(2-) <-> D-xylulose 5-phosphate(2-) | cytoplasm | 5.1.3.1 | rpe or rpe | -
D-xylulose-5-phosphate:thiamin diphosphate glycolaldehydetransferase | H+ + Thiamine diphosphate + D-xylulose 5-phosphate(2-) <-> alpha,beta-Dihydroxyethyl-ThDP + Glyceraldehyde 3-phosphate | cytoplasm | - | dxs | -
2-Deoxy-D-ribose-5-phosphate acetaldehyde-lyase | 2-deoxy-D-ribose 5-phosphate(2-) <-> Acetaldehyde + Glyceraldehyde 3-phosphate | cytoplasm | 4.1.2.4 | deoC | -
Transaldolase | Glyceraldehyde 3-phosphate + Sedoheptulose 7-phosphate <-> D-Erythrose 4-phosphate + D-Fructose 6-phosphate | cytoplasm | 2.2.1.2 | 1078483.3.1622_41.peg | -
Sedoheptulose 1,7-bisphosphate D-glyceraldehyde-3-phosphate-lyase | Sedoheptulose 1,7-bisphosphate <-> Dihydroxyacetone phosphate + D-Erythrose 4-phosphate | cytoplasm | 4.1.2.13 | fbaA | -
Transketolase | D-Erythrose 4-phosphate + D-xylulose 5-phosphate(2-) <-> D-Fructose 6-phosphate + Glyceraldehyde 3-phosphate | cytoplasm | 2.2.1.1 | 1078483.3.1480_42.peg | -
Transketolase | alpha-D-Ribose 5-phosphate + D-xylulose 5-phosphate(2-) <-> Glyceraldehyde 3-phosphate + Sedoheptulose 7-phosphate | cytoplasm | 2.2.1.1 | 1078483.3.1480_42.peg | -
ATPSedoheptulose 7-phosphate 1-phosphotransferase | ATP + Sedoheptulose 7-phosphate -> ADP + H+ + Sedoheptulose 1,7-bisphosphate | cytoplasm | 2.7.1.11 | pfkA | -
Ribose-5-Phosphate Isomerase | alpha-D-Ribose 5-phosphate <-> D-ribulose 5-phosphate(2-) | cytoplasm | 5.3.1.6 | 1078483.3.1648_39.peg | -
glucose 6-phosphate dehydrogenase | D-Glucose 6-phosphate + NADP+ -> 6-phospho-D-glucono-1,5-lactone + H+ + NADPH | cytoplasm | - | 1078483.3.484_46.peg | -
ATP:Sedoheptulose 1-Phosphotransferase | Sedoheptulose + ATP <-> Sedoheptulose 1-phosphate + ADP + H+ | cytoplasm | 2.7.1.3 | coaA | -
Phosphopentomutase | alpha-D-Ribose 1-phosphate <-> alpha-D-Ribose 5-phosphate | cytoplasm | 5.4.2.-, 5.4.2.2, 5.4.2.7 | epmB | -
Phosphoribosylpyrophosphate Synthetase | ATP + alpha-D-Ribose 5-phosphate <-> AMP + H+ + 5-Phospho-alpha-D-ribose 1-diphosphate | cytoplasm | 2.7.6.1 | HMPREF1128_RS04210 or HMPREF1128_RS04210 | -
D-Ribulokinase | ATP + D-ribulose -> ADP + H+ + D-ribulose 5-phosphate(2-) | cytoplasm | 2.7.1.47 | thiM or thiM | -
2-Deoxy-D-Ribose 1-Phosphate 1, 5-Phosphomutase Ec:5.4.2.7 | 2-Deoxy-D-ribose 1-phosphate <-> 2-deoxy-D-ribose 5-phosphate(2-) | cytoplasm | 5.4.2.7 | epmB | -